ORGLA03G0296100 targets (part 3 of 14)
Oryza glaberrima, PlantRegMap

Genes with the motif in their promoter, continued:
EPlOGLG00000025857, ORGLA07G0026400, ORGLA09G0100900, ORGLA09G0176600, ORGLA01G0103000, ORGLA05G0248000, ORGLA06G0017900, ORGLA02G0052600, ORGLA05G0064900, ORGLA02G0049800, ORGLA01G0170200, ORGLA04G0218300, ORGLA01G0129700, ORGLA11G0052000, EPlOGLG00000018463, ORGLA01G0048700, EPlOGLG00000001925, PSD2, ORGLA09G0139800, ORGLA11G0104000, ORGLA01G0137600, EPlOGLG00000028870, ORGLA03G0171900, ORGLA12G0043200, ORGLA03G0296900,
EPlOGLG00000018546, ORGLA03G0358700, ORGLA10G0166200, ORGLA01G0238100, EPlOGLG00000040976, ORGLA05G0137600, ORGLA03G0143600, ORGLA06G0133000, EPlOGLG00000007602, EPlOGLG00000031736, ORGLA03G0177300, EPlOGLG00000000826, EPlOGLG00000006898, ORGLA01G0063600, EPlOGLG00000040607, ORGLA02G0197500, ORGLA03G0053400, ORGLA12G0087900, ORGLA03G0286100, EPlOGLG00000040417, ORGLA07G0155300, ORGLA03G0312000, ORGLA03G0050500, ORGLA01G0104700, ORGLA11G0200900,
ORGLA06G0016500, EPlOGLG00000038196, EPlOGLG00000019570, EPlOGLG00000028699, ORGLA02G0026000, EPlOGLG00000029416, ORGLA02G0103300, ORGLA11G0171000, ORGLA02G0094500, ORGLA01G0207300, ORGLA02G0206700, EPlOGLG00000035218, ORGLA02G0141100, ORGLA06G0128800, EPlOGLG00000007112, ORGLA04G0044300, EPlOGLG00000005639, ORGLA05G0131300, EPlOGLG00000005565, ORGLA11G0008200, ORGLA01G0258000, ORGLA02G0236900, ORGLA08G0125300, EPlOGLG00000014874, ORGLA04G0098700,
ORGLA04G0069700, ORGLA11G0014900, ORGLA04G0122800, ORGLA07G0215700, EPlOGLG00000018663, ORGLA05G0025900, ORGLA07G0084300, ORGLA02G0277500, ORGLA10G0041700, ORGLA01G0096800, ORGLA05G0109400, ORGLA02G0092900, ORGLA03G0127600, EPlOGLG00000041017, ORGLA09G0163000, EPlOGLG00000027749, ORGLA06G0284400, ORGLA08G0190200, ORGLA02G0090200, EPlOGLG00000004006, ORGLA04G0239700, ORGLA02G0187900, ORGLA07G0012900, ORGLA05G0184900, ORGLA10G0051800,
EPlOGLG00000031291, ORGLA03G0359900, ORGLA06G0173600, ORGLA05G0122700, ORGLA01G0212300, ORGLA06G0187500, ORGLA08G0005900, EPlOGLG00000029571, ORGLA06G0232700, ORGLA02G0287400, ORGLA08G0137000, EPlOGLG00000038241, ORGLA02G0273500, ORGLA08G0031600, ORGLA07G0159700, ORGLA07G0143900, ORGLA06G0173300, EPlOGLG00000032341, ORGLA10G0033600, EPlOGLG00000027949, ORGLA08G0135000, ORGLA03G0037300, ORGLA06G0172800, EPlOGLG00000005121, EPlOGLG00000002743,
EPlOGLG00000035932, EPlOGLG00000040941, ORGLA07G0062700, ORGLA07G0028700, ORGLA05G0186900, ORGLA03G0331200, EPlOGLG00000033620, EPlOGLG00000031487, EPlOGLG00000037772, ORGLA11G0012100, ORGLA10G0152100, EPlOGLG00000041082, ORGLA03G0366300, EPlOGLG00000038896, EPlOGLG00000037451, ORGLA02G0231500, EPlOGLG00000036146, ORGLA04G0165900, EPlOGLG00000002270, ORGLA06G0223800, EPlOGLG00000013796, ORGLA01G0036000, EPlOGLG00000031471, ORGLA08G0104300, ORGLA02G0360800,
ORGLA01G0094800, ORGLA08G0136700, ORGLA02G0111900, EPlOGLG00000010712, ORGLA02G0199700, ORGLA03G0390500, EPlOGLG00000041086, ORGLA01G0234100, ORGLA03G0014200, EPlOGLG00000033656, EPlOGLG00000024583, ORGLA03G0323600, ORGLA05G0235400, EPlOGLG00000027384, EPlOGLG00000029566, ORGLA10G0152300, ORGLA05G0194800, ORGLA01G0038600, ORGLA11G0134400, ORGLA10G0128400, ORGLA03G0066000, ORGLA01G0102400, ORGLA05G0002500, ORGLA02G0236700, ORGLA04G0127000,
ORGLA02G0078700, EPlOGLG00000031186, EPlOGLG00000015686, ORGLA08G0008200, EPlOGLG00000017008, ORGLA07G0128600, ORGLA12G0030700, ORGLA03G0323500, ORGLA01G0239600, ORGLA03G0306400, ORGLA04G0122900, ORGLA01G0324300, EPlOGLG00000031678, EPlOGLG00000021343, ORGLA01G0119800, ORGLA12G0200600, ORGLA03G0331500, EPlOGLG00000029233, EPlOGLG00000021204, EPlOGLG00000020393, ORGLA02G0125200, EPlOGLG00000032575, ORGLA08G0110000, ORGLA01G0369600, ORGLA09G0077000,
EPlOGLG00000020904, ORGLA08G0230400, ORGLA10G0144000, ORGLA06G0170400, ORGLA03G0017700, ORGLA03G0141300, ORGLA02G0101700, ORGLA02G0237700, ORGLA10G0167400, ORGLA03G0247400, EPlOGLG00000018737, ORGLA11G0222500, EPlOGLG00000008902, ORGLA12G0162900, ORGLA01G0134100, ORGLA11G0052300, EPlOGLG00000014883, ORGLA01G0065500, ORGLA04G0237700, ORGLA11G0153700, ORGLA07G0194000, ORGLA02G0337200, ORGLA03G0062600, ORGLA02G0070000, ORGLA03G0223600,
ORGLA02G0042400, ORGLA09G0036900, ORGLA05G0163300, ORGLA05G0160000, ORGLA12G0042000, ORGLA12G0182800, ORGLA12G0184100, ORGLA06G0218200, ORGLA11G0183800, ORGLA07G0193600, EPlOGLG00000001869, ORGLA11G0090500, ORGLA10G0145600, ORGLA07G0169100, ORGLA12G0076600, ORGLA03G0012600, ORGLA07G0252200, ORGLA07G0001100, ORGLA05G0014600, EPlOGLG00000040389, ORGLA03G0282800, EPlOGLG00000007354, EPlOGLG00000019377, ORGLA02G0046800, ORGLA08G0021300,
ORGLA05G0179300, ORGLA01G0353000, EPlOGLG00000036414, ORGLA03G0316200, ORGLA09G0141300, EPlOGLG00000019391, ORGLA10G0115900, ORGLA06G0248000, ORGLA01G0166200, ORGLA11G0136000, EPlOGLG00000040334, ORGLA02G0113800, ORGLA03G0199700, EPlOGLG00000006082, EPlOGLG00000033746, ORGLA08G0064200, ORGLA07G0015800, ORGLA05G0196800, ORGLA08G0071600, ORGLA01G0330400, ORGLA03G0145900, EPlOGLG00000010906, ORGLA05G0171300, ORGLA08G0150900, EPlOGLG00000031498,
ORGLA04G0049900, ORGLA01G0112700, ORGLA02G0140100, ORGLA03G0213200, ORGLA02G0050500, ORGLA02G0320800, ORGLA03G0024900, ORGLA08G0081400, EPlOGLG00000018865, ORGLA03G0227800, ORGLA01G0251200, ORGLA03G0007800, ORGLA08G0069400, ORGLA02G0045500, ORGLA01G0245900, ORGLA06G0207600, ORGLA09G0095000, ORGLA01G0269600, ORGLA07G0069600, EPlOGLG00000018880, EPlOGLG00000023970, EPlOGLG00000029771, ORGLA01G0310300, EPlOGLG00000011383, ORGLA02G0320100,
ORGLA03G0218600, EPlOGLG00000000811, ORGLA01G0388000, ORGLA03G0406300, ORGLA01G0181800, ORGLA01G0241400, EPlOGLG00000031686, ORGLA01G0330100, EPlOGLG00000040852, EPlOGLG00000029961, EPlOGLG00000033379, ORGLA04G0075400, ORGLA03G0379900, ORGLA05G0030300, ORGLA04G0169300, EPlOGLG00000030166, ORGLA02G0089000, ORGLA08G0078400, EPlOGLG00000040821, ORGLA03G0123800, EPlOGLG00000025946, ORGLA08G0148500, EPlOGLG00000003000, ORGLA06G0139500, ORGLA01G0274200,
ORGLA10G0116900, EPlOGLG00000031704, ORGLA08G0194400, ORGLA04G0097100, EPlOGLG00000033900, ORGLA07G0046600, ORGLA08G0222900, ORGLA11G0026900, ORGLA11G0027400, ORGLA07G0054700, ORGLA02G0019400, ORGLA08G0070400, EPlOGLG00000018220, EPlOGLG00000008116, ORGLA07G0218400, ORGLA04G0276800, ORGLA03G0026800, ORGLA08G0071400, ORGLA06G0034600, ORGLA01G0316500, ORGLA03G0043200, EPlOGLG00000019383, EPlOGLG00000023438, EPlOGLG00000012997, ORGLA06G0099200,
ORGLA01G0056000, ORGLA03G0149400, EPlOGLG00000015448, EPlOGLG00000019236, ORGLA09G0054500, ORGLA09G0123800, ORGLA07G0224100, ORGLA03G0246000, EPlOGLG00000035875, EPlOGLG00000029577, ORGLA01G0297300, EPlOGLG00000034257, ORGLA05G0002400, ORGLA01G0292100, ORGLA06G0286700, EPlOGLG00000003245, ORGLA05G0193000, ORGLA03G0144900, ORGLA03G0250600, EPlOGLG00000034463, ORGLA01G0408400, ORGLA06G0130600, ORGLA03G0281700, ORGLA07G0132400, ORGLA05G0005000,
EPlOGLG00000032989, ORGLA08G0075000, ORGLA02G0113200, ORGLA01G0347500, ORGLA01G0160700, ORGLA10G0114900, ORGLA01G0224700, EPlOGLG00000032542, EPlOGLG00000001635, ORGLA07G0234300, ORGLA05G0096700, EPlOGLG00000034445, ORGLA02G0054000, EPlOGLG00000037923, ORGLA10G0057000, EPlOGLG00000040540, EPlOGLG00000026113, ORGLA01G0046500, ORGLA02G0119900, ORGLA05G0240300, EPlOGLG00000033593, ORGLA02G0335300, ORGLA02G0303800, ORGLA08G0134600, ORGLA02G0135900,
ORGLA05G0122500, ORGLA01G0361200, ORGLA02G0185000, ORGLA11G0089800, ORGLA06G0182000, EPlOGLG00000024623, ORGLA09G0157700, ORGLA08G0059400, ORGLA06G0192900, ORGLA04G0169000, EPlOGLG00000022589, EPlOGLG00000037697, ORGLA07G0049800, ORGLA01G0357000, ORGLA09G0163900, ORGLA05G0113700, EPlOGLG00000039803, ORGLA03G0363000, ORGLA07G0093000, ORGLA07G0178800, ORGLA04G0124900, ORGLA08G0218300, ORGLA02G0045400, ORGLA02G0103800, ORGLA03G0090800,
EPlOGLG00000030250, ORGLA09G0009400, EPlOGLG00000018361, ORGLA07G0162000, ORGLA09G0003900, ORGLA03G0089000, ORGLA09G0105200, EPlOGLG00000002773, ORGLA04G0181400, EPlOGLG00000035473, ORGLA02G0241900, EPlOGLG00000018058, ORGLA02G0151800, ORGLA01G0224800, EPlOGLG00000001933, ORGLA02G0266500, ORGLA06G0161700, ORGLA01G0022000, EPlOGLG00000001711, ORGLA01G0251900, ORGLA04G0256600, ORGLA12G0087600, EPlOGLG00000036074, ORGLA05G0222100, ORGLA05G0210500,
ORGLA07G0256600, ORGLA07G0005500, ORGLA07G0248700, ORGLA01G0361900, ORGLA02G0210000, ORGLA03G0068800, EPlOGLG00000011273, ORGLA02G0312800, ORGLA06G0112300, ORGLA01G0236100, ORGLA07G0051300, ORGLA04G0196500, ORGLA01G0319500, ORGLA01G0083100, EPlOGLG00000040394, EPlOGLG00000035021, ORGLA01G0174800, ORGLA04G0138600, ORGLA02G0305300, ORGLA10G0148400, ORGLA09G0110100, EPlOGLG00000021305, EPlOGLG00000032516, ORGLA09G0165500, ORGLA07G0249100,
ORGLA10G0032900, ORGLA12G0043300, ORGLA02G0157500, EPlOGLG00000030213, EPlOGLG00000017201, ORGLA09G0115800, ORGLA07G0210800, ORGLA12G0155300, ORGLA11G0096100, EPlOGLG00000001785, EPlOGLG00000036445, ORGLA02G0052800, ORGLA03G0127800, ORGLA04G0248400, ORGLA08G0212100, ORGLA03G0318800, ORGLA01G0396500, EPlOGLG00000001867, ORGLA09G0004900, ORGLA02G0226000, EPlOGLG00000006806, ORGLA05G0101600, ORGLA04G0109700, EPlOGLG00000041133, EPlOGLG00000011402,
EPlOGLG00000012142, ORGLA11G0046400, ORGLA01G0245100, ORGLA07G0023400, ORGLA02G0121200, ORGLA01G0306300, EPlOGLG00000039369, EPlOGLG00000001270, ORGLA04G0142400, ORGLA10G0157400, ORGLA01G0089600, ORGLA02G0230500, EPlOGLG00000027714, ORGLA02G0194400, ORGLA01G0296500, ORGLA01G0351400, EPlOGLG00000001910, ORGLA05G0159900, ORGLA06G0283200, EPlOGLG00000002644, ORGLA05G0225500, EPlOGLG00000005849, ORGLA07G0236000, ORGLA08G0119600, EPlOGLG00000021519,
EPlOGLG00000035519, EPlOGLG00000005368, ORGLA02G0315000, ORGLA12G0183200, EPlOGLG00000009177, ORGLA02G0319100, EPlOGLG00000032484, ORGLA08G0084800, ORGLA09G0143800, ORGLA04G0070900, ORGLA09G0016300, ORGLA04G0001100, ORGLA02G0336500, EPlOGLG00000032873, EPlOGLG00000034521, ORGLA06G0228300, ORGLA01G0350700, ORGLA07G0068600, EPlOGLG00000027060, ORGLA05G0143600, ORGLA03G0365300, ORGLA08G0094100, EPlOGLG00000001817, EPlOGLG00000014828, EPlOGLG00000002254,
ORGLA06G0277900, ORGLA02G0262500, ORGLA06G0034800, ORGLA10G0129300, EPlOGLG00000016905, ORGLA01G0106400, EPlOGLG00000021306, ORGLA04G0154300, ORGLA07G0059800, EPlOGLG00000025179, ORGLA10G0078800, ORGLA02G0048500, ORGLA12G0121000, ORGLA03G0244400, EPlOGLG00000022301, ORGLA01G0283200, ORGLA01G0249700, ORGLA03G0412100, ORGLA09G0123100, ORGLA07G0256400, ORGLA08G0148400, ORGLA06G0120900, ORGLA03G0196700, EPlOGLG00000009487, ORGLA02G0049500,
ORGLA05G0219700, ORGLA01G0046200, ORGLA09G0089500, ORGLA02G0348600, ORGLA06G0118800, ORGLA07G0153700, EPlOGLG00000032489, ORGLA06G0211100, EPlOGLG00000007986, ORGLA02G0359200, ORGLA02G0336600, ORGLA03G0089800, ORGLA10G0075400, ORGLA05G0206600, EPlOGLG00000012965, EPlOGLG00000034688, ORGLA03G0061100, ORGLA07G0113500, EPlOGLG00000039898, ORGLA09G0070900, ORGLA06G0152600, ORGLA12G0159400, ORGLA08G0073800, ORGLA03G0009100, EPlOGLG00000028647,
EPlOGLG00000021948, ORGLA06G0053100, ORGLA08G0003700, ORGLA03G0296400, EPlOGLG00000025951, EPlOGLG00000010433, EPlOGLG00000014208, ORGLA09G0134400, EPlOGLG00000003156, ORGLA04G0091400, ORGLA11G0006200, EPlOGLG00000018280, EPlOGLG00000039717, ORGLA11G0081100, EPlOGLG00000036149, EPlOGLG00000023960, EPlOGLG00000019886, ORGLA03G0274700, ORGLA01G0190400, EPlOGLG00000029193, EPlOGLG00000021647, ORGLA04G0212000, EPlOGLG00000038284, ORGLA06G0044200, ORGLA01G0146100,
EPlOGLG00000031357, ORGLA02G0128600, ORGLA04G0133100, ORGLA03G0168800, EPlOGLG00000012893, ORGLA04G0144700, ORGLA05G0217100, ORGLA04G0189700, ORGLA02G0148300, ORGLA02G0270900, EPlOGLG00000027770, EPlOGLG00000030522, ORGLA03G0000400, ORGLA02G0248500, ORGLA09G0071700, ORGLA08G0045600, ORGLA02G0013000, ORGLA03G0382600, EPlOGLG00000003074, ORGLA02G0201400, ORGLA05G0051500, EPlOGLG00000032674, ORGLA11G0048600, EPlOGLG00000003225, ORGLA06G0018900,
EPlOGLG00000022889, ORGLA09G0168200, ORGLA04G0182900, EPlOGLG00000031053, ORGLA03G0010500, ORGLA07G0079200, ORGLA01G0117800, ORGLA02G0276000, ORGLA12G0087800, ORGLA11G0055800, ORGLA02G0060900, ORGLA04G0080300, EPlOGLG00000019833, ORGLA09G0166900, ORGLA03G0343400, ORGLA06G0231800, ORGLA06G0045100, ORGLA04G0190600, ORGLA03G0207300, ORGLA07G0024100, EPlOGLG00000017629, EPlOGLG00000032368, EPlOGLG00000030163, ORGLA01G0383700, EPlOGLG00000033453,
ORGLA05G0110700, ORGLA12G0003100, EPlOGLG00000028717, ORGLA11G0142000, EPlOGLG00000001944, EPlOGLG00000019909, ORGLA06G0080700, ORGLA02G0130600, ORGLA05G0080400, ORGLA03G0118800, ORGLA01G0110700, EPlOGLG00000036157, EPlOGLG00000019015, EPlOGLG00000031743, ORGLA03G0305800, EPlOGLG00000010659, ORGLA03G0246100, EPlOGLG00000030231, ORGLA08G0184000, ORGLA01G0168000, EPlOGLG00000037562, EPlOGLG00000030044, ORGLA10G0119300, ORGLA11G0116200, EPlOGLG00000018869,
EPlOGLG00000027707, EPlOGLG00000019676, ORGLA03G0260200, ORGLA10G0123200, EPlOGLG00000026878, ORGLA07G0157000, EPlOGLG00000025373, ORGLA04G0153500, EPlOGLG00000007992, EPlOGLG00000038529, ORGLA07G0132500, EPlOGLG00000027169, EPlOGLG00000009340, EPlOGLG00000029977, ORGLA02G0026100, ORGLA02G0213600, ORGLA05G0229000, ORGLA04G0190300, EPlOGLG00000018802, ORGLA07G0066500, ORGLA05G0196900, EPlOGLG00000031692, EPlOGLG00000020048, EPlOGLG00000008010, ORGLA03G0083100,
ORGLA12G0054100, ORGLA08G0080700, ORGLA07G0058300, ORGLA06G0237800, ORGLA07G0224400, EPlOGLG00000022502, EPlOGLG00000027181, ORGLA01G0216400, ORGLA12G0083900, ORGLA04G0149200, ORGLA02G0187100, EPlOGLG00000040860, EPlOGLG00000033045, ORGLA01G0053200, ORGLA12G0098100, EPlOGLG00000040493, EPlOGLG00000016951, ORGLA06G0196900, EPlOGLG00000027352, ORGLA01G0079200, ORGLA02G0355300, ORGLA01G0265100, EPlOGLG00000015096, ORGLA02G0161100, ORGLA12G0080100,
ORGLA02G0284000, ORGLA02G0052100, ORGLA08G0141200, EPlOGLG00000020297, ORGLA02G0228900, EPlOGLG00000020169, ORGLA12G0067600, ORGLA06G0232500, EPlOGLG00000020042, ORGLA07G0209300, ORGLA06G0150800, ORGLA06G0055300, ORGLA03G0291500, ORGLA06G0035400, ORGLA09G0106600, ORGLA01G0237900, ORGLA12G0075800, ORGLA04G0215800, ORGLA07G0086600, ORGLA02G0261800, ORGLA10G0012400, ORGLA02G0325600, ORGLA09G0165200, EPlOGLG00000040938, ORGLA08G0008500,
ORGLA01G0357500, ORGLA02G0003500, ORGLA01G0032800, ORGLA01G0089000, ORGLA12G0070700, EPlOGLG00000003916, EPlOGLG00000019832, ORGLA08G0188500, ORGLA02G0305200, EPlOGLG00000027089, ORGLA03G0024100, EPlOGLG00000012260, ORGLA06G0030300, ORGLA07G0215600, EPlOGLG00000002875, ORGLA04G0220300, EPlOGLG00000031541, EPlOGLG00000001984, ORGLA03G0207100, ORGLA05G0125200, ORGLA08G0041300, EPlOGLG00000006283, EPlOGLG00000001669, ORGLA09G0169600, ORGLA01G0009900,
ORGLA03G0242100, EPlOGLG00000009884, ORGLA10G0147800, ORGLA06G0159200, ORGLA07G0245200, ORGLA06G0211200, ORGLA03G0257300, EPlOGLG00000019900, ORGLA01G0259300, ORGLA05G0008800, ORGLA04G0191100, ORGLA12G0126400, ORGLA08G0159300, ORGLA02G0127500, ORGLA03G0315800, EPlOGLG00000019998, ORGLA05G0235900, ORGLA07G0163400, ORGLA08G0118200, ORGLA08G0112400, ORGLA05G0073700, ORGLA05G0188700, ORGLA11G0115700, ORGLA08G0219800, ORGLA02G0329900,
ORGLA02G0291100, EPlOGLG00000005148, ORGLA12G0173300, EPlOGLG00000021146, EPlOGLG00000019197, ORGLA12G0008500, ORGLA05G0216800, ORGLA06G0052100, ORGLA01G0087100, ORGLA11G0221500, ORGLA06G0242700, ORGLA07G0117400, ORGLA06G0057100, ORGLA10G0023700, ORGLA09G0180200, ORGLA04G0007900, EPlOGLG00000027043, ORGLA11G0108500, EPlOGLG00000011372, ORGLA03G0247800, ORGLA05G0035600, ORGLA02G0081300, ORGLA11G0175900, ORGLA05G0240700, ORGLA03G0075500,
ORGLA03G0104900, ORGLA10G0023600, EPlOGLG00000018814, ORGLA06G0001700, EPlOGLG00000028646, EPlOGLG00000010438, ORGLA07G0250900, ORGLA03G0095500, ORGLA03G0082800, ORGLA04G0132900, ORGLA04G0087000, ORGLA03G0371400, ORGLA12G0028700, ORGLA02G0104500, EPlOGLG00000032622, EPlOGLG00000019089, ORGLA02G0240400, ORGLA09G0059400, EPlOGLG00000019482, ORGLA04G0146200, EPlOGLG00000002267, ORGLA11G0187600, EPlOGLG00000018126, EPlOGLG00000000836, EPlOGLG00000003177,
EPlOGLG00000034689, EPlOGLG00000032778, EPlOGLG00000034178, EPlOGLG00000032545, ORGLA05G0034300, EPlOGLG00000032229, ORGLA03G0413300, EPlOGLG00000022363, ORGLA03G0084000, ORGLA05G0098600, ORGLA11G0052600, EPlOGLG00000004461, EPlOGLG00000030050, ORGLA12G0077200, ORGLA08G0134900, ORGLA08G0111800, EPlOGLG00000001310, EPlOGLG00000033309, ORGLA03G0334500, ORGLA03G0028100, ORGLA09G0107200, ORGLA06G0041000, ORGLA01G0144100, ORGLA07G0195500, ORGLA04G0008500,
EPlOGLG00000029021, ORGLA01G0104300, EPlOGLG00000006603, EPlOGLG00000012177, ORGLA03G0106400, ORGLA10G0138600, ORGLA01G0033500, EPlOGLG00000000887, EPlOGLG00000032600, EPlOGLG00000010465, ORGLA10G0145900, EPlOGLG00000035510, ORGLA06G0221800, ORGLA03G0414500, ORGLA08G0092900, EPlOGLG00000001222, EPlOGLG00000024251, EPlOGLG00000000931, ORGLA04G0082200, ORGLA02G0130300, EPlOGLG00000041081, ORGLA12G0185100, EPlOGLG00000034492, ORGLA09G0118700, EPlOGLG00000001947,
ORGLA11G0053600, ORGLA07G0042600, ORGLA02G0013700, ORGLA05G0016700, EPlOGLG00000012928, EPlOGLG00000010826, ORGLA08G0184500, ORGLA09G0150200, EPlOGLG00000003082, ORGLA02G0159400, EPlOGLG00000006858, ORGLA05G0122200, ORGLA12G0022900, ORGLA04G0034900, EPlOGLG00000001970, EPlOGLG00000010334, ORGLA05G0143300, EPlOGLG00000020327, EPlOGLG00000009767, ORGLA04G0090500, ORGLA06G0038800, ORGLA07G0227800, ORGLA05G0223000, ORGLA05G0120300, ORGLA05G0046100,
EPlOGLG00000022482, ORGLA03G0005900, ORGLA06G0257600, ORGLA07G0092200, EPlOGLG00000003160, ORGLA05G0118000, ORGLA06G0231700, ORGLA10G0145100, ORGLA07G0097500, ORGLA12G0055200, ORGLA04G0148600, ORGLA11G0123200, ORGLA01G0106200, ORGLA02G0179900, EPlOGLG00000029651, EPlOGLG00000013735, EPlOGLG00000032503, ORGLA12G0083500, ORGLA03G0038700, ORGLA06G0196500, EPlOGLG00000008945, ORGLA02G0268500, EPlOGLG00000019720, ORGLA10G0070900, EPlOGLG00000006929,
ORGLA07G0006800, ORGLA04G0118200, ORGLA01G0376900, ORGLA08G0172800, ORGLA02G0070200, EPlOGLG00000021614, EPlOGLG00000034401, ORGLA07G0193700, EPlOGLG00000033830, ORGLA04G0150100, ORGLA05G0113300, ORGLA09G0142100, ORGLA09G0138900, ORGLA08G0180000, ORGLA03G0052800, ORGLA01G0262500, ORGLA12G0036800, ORGLA08G0189200, ORGLA03G0080600, EPlOGLG00000005683, EPlOGLG00000018830, ORGLA01G0279100, ORGLA07G0268500, ORGLA05G0050300, ORGLA05G0121600,
EPlOGLG00000021379, EPlOGLG00000033760, EPlOGLG00000041165, ORGLA06G0219400, EPlOGLG00000029267, ORGLA03G0052600, ORGLA05G0206100, ORGLA01G0267800, ORGLA02G0182100, ORGLA02G0171900, ORGLA12G0139600, ORGLA09G0035800, ORGLA11G0060300, ORGLA10G0102100, ORGLA04G0141900, ORGLA01G0267600, ORGLA02G0328000, EPlOGLG00000002959, EPlOGLG00000031368, ORGLA02G0154100, ORGLA07G0096800, ORGLA01G0282400, ORGLA11G0002700, ORGLA03G0162400, EPlOGLG00000005942,
ORGLA01G0306100, ORGLA03G0405900, ORGLA11G0153900, EPlOGLG00000032158, EPlOGLG00000025919, ORGLA06G0150200, EPlOGLG00000022778, ORGLA11G0145900, ORGLA01G0399000, ORGLA04G0205600, EPlOGLG00000029453, ORGLA09G0176300, ORGLA06G0175700, EPlOGLG00000023045, EPlOGLG00000021540, EPlOGLG00000014316, ORGLA01G0083800, EPlOGLG00000011100, ORGLA03G0063300, ORGLA12G0027300, ORGLA03G0217400, EPlOGLG00000017145, ORGLA03G0315600, ORGLA03G0168500, ORGLA08G0181000,
ORGLA02G0318500, ORGLA11G0035400, ORGLA06G0217800, ORGLA03G0029800, EPlOGLG00000002620, EPlOGLG00000002119, ORGLA12G0161500, ORGLA11G0097600, ORGLA01G0013400, ORGLA02G0332500, ORGLA07G0049500, ORGLA03G0027100, ORGLA01G0139200, ORGLA11G0155100, EPlOGLG00000017964, ORGLA03G0099800, ORGLA07G0135200, EPlOGLG00000029333, ORGLA06G0291500, ORGLA04G0116100, ORGLA03G0183500, ORGLA02G0243800, ORGLA03G0229500, EPlOGLG00000018464, ORGLA03G0223700,
ORGLA11G0116800, EPlOGLG00000002313, ORGLA09G0014200, ORGLA07G0120000, ORGLA02G0344300, ORGLA03G0043500, ORGLA07G0173100, ORGLA02G0334500, ORGLA02G0212400, ORGLA09G0101400, EPlOGLG00000001619, ORGLA04G0261600, ORGLA04G0234100, ORGLA08G0031000, EPlOGLG00000021049, ORGLA10G0037600, EPlOGLG00000031867, ORGLA11G0084200, ORGLA07G0106900, EPlOGLG00000022041, ORGLA03G0305000, ORGLA01G0030900, EPlOGLG00000038006, ORGLA02G0213900, ORGLA08G0199500,
ORGLA02G0221500, ORGLA07G0144000, ORGLA08G0153600, EPlOGLG00000029866, ORGLA03G0366400, ORGLA03G0035400, ORGLA12G0060600, ORGLA02G0012600, ORGLA09G0019900, ORGLA01G0389600, ORGLA06G0264500, ORGLA03G0081500, EPlOGLG00000037541, ORGLA02G0206100, EPlOGLG00000025510, ORGLA10G0028500, EPlOGLG00000003846, ORGLA07G0129300, ORGLA05G0231500, EPlOGLG00000019412, EPlOGLG00000002269, ORGLA06G0168000, ORGLA02G0150200, ORGLA04G0177800, EPlOGLG00000011460,
EPlOGLG00000031534, ORGLA06G0057500, ORGLA04G0167300, ORGLA09G0074000, EPlOGLG00000032563, ORGLA11G0161600, ORGLA10G0060500, ORGLA03G0103700, ORGLA09G0126100, ORGLA03G0052300, ORGLA03G0405600, ORGLA06G0099600, ORGLA08G0079000, ORGLA08G0107000, EPlOGLG00000013839, ORGLA06G0051800, ORGLA05G0082000, ORGLA03G0002500, ORGLA06G0257500, EPlOGLG00000019330, ORGLA03G0138600, ORGLA05G0137300, ORGLA01G0179500, EPlOGLG00000034772, ORGLA07G0177100,
ORGLA12G0132400, EPlOGLG00000018178, ORGLA03G0417500, ORGLA01G0239000, EPlOGLG00000016060, EPlOGLG00000026055, ORGLA07G0249900, EPlOGLG00000023767, EPlOGLG00000028565, ORGLA02G0248100, ORGLA06G0075200, EPlOGLG00000031738, ORGLA07G0230500, ORGLA09G0014300, ORGLA09G0021700, EPlOGLG00000039361, ORGLA03G0053900, ORGLA04G0091600, EPlOGLG00000030152, EPlOGLG00000019623, EPlOGLG00000032719, ORGLA01G0058800, ORGLA06G0008000, EPlOGLG00000031778, ORGLA05G0051700,
ORGLA07G0266000, ORGLA10G0089600, EPlOGLG00000008107, EPlOGLG00000018475, ORGLA03G0205200, EPlOGLG00000038505, ORGLA02G0221300, ORGLA12G0153800, EPlOGLG00000001960, EPlOGLG00000007835, ORGLA05G0191600, ORGLA12G0125800, ORGLA01G0040100, ORGLA02G0286800, ORGLA06G0038700, ORGLA03G0119000, ORGLA03G0066800, EPlOGLG00000002333, ORGLA01G0097900, ORGLA05G0105100, ORGLA04G0170100, ORGLA06G0088700, ORGLA08G0108000, ORGLA11G0079000, ORGLA01G0113700,
EPlOGLG00000005713, EPlOGLG00000019209, ORGLA11G0030000, EPlOGLG00000032228, EPlOGLG00000000274, ORGLA05G0128700, EPlOGLG00000003108, ORGLA03G0161800, ORGLA03G0365000, ORGLA06G0020300, EPlOGLG00000003539, ORGLA01G0098300, ORGLA08G0045300, ORGLA04G0234200, ORGLA05G0234900, ORGLA10G0091600, EPlOGLG00000006448, ORGLA01G0278900, ORGLA08G0141500, ORGLA01G0229000, ORGLA05G0225300, ORGLA08G0094800, ORGLA01G0217600, ORGLA04G0134800, ORGLA10G0056700,
ORGLA09G0111000, EPlOGLG00000015986, ORGLA06G0255800, EPlOGLG00000002339, ORGLA04G0254700, ORGLA05G0166600, EPlOGLG00000029343, ORGLA05G0172100, ORGLA09G0114400, ORGLA07G0230300, EPlOGLG00000011276, ORGLA03G0280100, EPlOGLG00000018318, ORGLA03G0293200, ORGLA01G0057300, ORGLA07G0055000, ORGLA12G0125700, EPlOGLG00000028818, ORGLA12G0042200, EPlOGLG00000001181, ORGLA02G0266000, ORGLA01G0064100, ORGLA06G0198900, ORGLA07G0166200, ORGLA01G0343600,
EPlOGLG00000002324, ORGLA05G0137800, ORGLA05G0165000, ORGLA01G0062700, ORGLA05G0058700, ORGLA03G0352400, ORGLA05G0175200, ORGLA07G0143800, ORGLA12G0094600, ORGLA07G0118500, EPlOGLG00000020655, ORGLA03G0072400, ORGLA01G0255500, ORGLA04G0145600, ORGLA03G0156000, ORGLA02G0125600, EPlOGLG00000036144, ORGLA03G0362100, ORGLA06G0111200, ORGLA01G0214000, ORGLA02G0086700, ORGLA03G0058100, ORGLA02G0253700, ORGLA05G0040800, ORGLA02G0237200,
ORGLA03G0210000, EPlOGLG00000010276, ORGLA03G0247200, ORGLA10G0145800, ORGLA06G0297100, ORGLA03G0049700, ORGLA10G0163400, ORGLA03G0332000, EPlOGLG00000031546, EPlOGLG00000032744, ORGLA06G0089300, EPlOGLG00000032359, ORGLA11G0062000, EPlOGLG00000028787, ORGLA02G0199900, ORGLA02G0243500, ORGLA03G0333600, EPlOGLG00000034277, ORGLA04G0100300, EPlOGLG00000001873, ORGLA10G0071800, ORGLA06G0156100, ORGLA03G0113300, ORGLA11G0110600, ORGLA07G0246100,
ORGLA08G0064900, ORGLA01G0251400, ORGLA03G0374100, EPlOGLG00000030731, ORGLA04G0111700, ORGLA12G0009200, EPlOGLG00000016356, ORGLA12G0172200, ORGLA01G0241300, ORGLA04G0010700, ORGLA09G0056400, ORGLA02G0264200, ORGLA04G0179900, ORGLA11G0203400, ORGLA03G0280800, ORGLA02G0241500, ORGLA03G0252800, ORGLA02G0244800, EPlOGLG00000031770, EPlOGLG00000040411, ORGLA01G0311000, EPlOGLG00000039529, EPlOGLG00000011662, EPlOGLG00000036462, ORGLA01G0086200,
ORGLA02G0065300, ORGLA08G0216900, ORGLA10G0140400, EPlOGLG00000032654, ORGLA05G0063300, EPlOGLG00000004014, ORGLA01G0052500, ORGLA03G0269500, EPlOGLG00000001578, ORGLA09G0128000, ORGLA01G0159800, ORGLA03G0148300, ORGLA08G0107500, ORGLA04G0070600, ORGLA06G0204900, EPlOGLG00000041100, ORGLA01G0254500, ORGLA06G0210800, ORGLA07G0053200, EPlOGLG00000021697, ORGLA04G0232300, ORGLA02G0059000, EPlOGLG00000003128, EPlOGLG00000000829, ORGLA03G0014100,
ORGLA07G0100200, ORGLA02G0053700, EPlOGLG00000004011, ORGLA05G0117800, ORGLA04G0226000, ORGLA01G0090000, EPlOGLG00000001604, ORGLA02G0346700, ORGLA01G0026200, ORGLA06G0031700, ORGLA02G0184900, ORGLA01G0299400, ORGLA12G0042800, ORGLA12G0123200, ORGLA08G0236000, ORGLA05G0173700, ORGLA09G0164600, ORGLA01G0226300, ORGLA11G0006300, ORGLA06G0050300, ORGLA03G0193300, ORGLA01G0281900, ORGLA06G0093800, EPlOGLG00000013031, ORGLA01G0325100,
ORGLA03G0414000, ORGLA04G0190500, ORGLA12G0155100, ORGLA08G0157100, ORGLA07G0151400, ORGLA06G0131400, EPlOGLG00000028544, ORGLA12G0119400, ORGLA08G0189400, ORGLA05G0045100, Ogl11g0039H06_13, ORGLA08G0148700, ORGLA09G0026000, ORGLA09G0020200, EPlOGLG00000040697, EPlOGLG00000037501, ORGLA04G0033700, ORGLA09G0086900, ORGLA01G0270500, ORGLA08G0167300, EPlOGLG00000001986, EPlOGLG00000036158, ORGLA02G0190100, ORGLA03G0247100, ORGLA02G0193200,
ORGLA12G0002900, ORGLA01G0275500, ORGLA09G0109500, ORGLA05G0108200, EPlOGLG00000018815, ORGLA05G0112300, ORGLA02G0319900, ORGLA11G0217400, ORGLA01G0102100, EPlOGLG00000020053, EPlOGLG00000018929, ORGLA05G0006700, ORGLA06G0150600, ORGLA12G0161400, ORGLA03G0022900, ORGLA10G0123400, ORGLA03G0268700, ORGLA01G0354100, ORGLA03G0124700, EPlOGLG00000021111, ORGLA02G0251200, ORGLA03G0313600, ORGLA01G0085100, ORGLA03G0290700, ORGLA01G0356100,
ORGLA01G0091400, ORGLA03G0231200, EPlOGLG00000011082, EPlOGLG00000014349, ORGLA02G0309700, ORGLA06G0286800, ORGLA04G0022300, EPlOGLG00000012277, ORGLA07G0216800, EPlOGLG00000003897, EPlOGLG00000025437, EPlOGLG00000016544, ORGLA02G0115900, EPlOGLG00000020068, ORGLA05G0159100, ORGLA11G0069400, ORGLA09G0144000, EPlOGLG00000023664, ORGLA02G0084800, ORGLA01G0157100, ORGLA01G0362600, ORGLA07G0215800, ORGLA02G0033800, ORGLA03G0393600, EPlOGLG00000014974
